Organism: Sphingopyxis flava. Proteins placed by automatic annotation (unreviewed entries).

Sub-pathway: thiamine phosphate from 4-amino-2-methyl-5-diphosphomethylpyrimidine and 4-methyl-5-(2-phosphoethyl)-thiazole
Step 1 of 1: thiamine phosphate synthase (EC 2.5.1.3). Genes: thiE (SAMN06295937_1009117, A0A1T5CCD3)
  4-methyl-5-(2-phosphooxyethyl)-thiazole + 4-amino-2-methyl-5-(diphosphooxymethyl)pyrimidine + H(+) = thiamine phosphate + diphosphate [RHEA:22328]
  2-[(2R,5Z)-2-carboxy-4-methylthiazol-5(2H)-ylidene]ethyl phosphate + 4-amino-2-methyl-5-(diphosphooxymethyl)pyrimidine + 2 H(+) = thiamine phosphate + CO2 + diphosphate [RHEA:47844]
  2-(2-carboxy-4-methylthiazol-5-yl)ethyl phosphate + 4-amino-2-methyl-5-(diphosphooxymethyl)pyrimidine + 2 H(+) = thiamine phosphate + CO2 + diphosphate [RHEA:47848]

Sub-pathway: thiamine diphosphate from thiamine phosphate
Step 1 of 1: thiamine-phosphate kinase (EC 2.7.4.16). Genes: thiL (SAMN06295937_101067, A0A1T5CGV5)
  thiamine phosphate + ATP = thiamine diphosphate + ADP [RHEA:15913]

Not placed at a step:
Member: phosphomethylpyrimidine synthase (EC 4.1.99.17). Genes: thiC (SAMN06295937_102648, A0A1T5EZ45)
  5-amino-1-(5-phospho-beta-D-ribosyl)imidazole + S-adenosyl-L-methionine = 4-amino-2-methyl-5-(phosphooxymethyl)pyrimidine + CO + 5'-deoxyadenosine + formate + L-methionine + 3 H(+) [RHEA:24840]
Member: thiazole synthase (EC 2.8.1.10). Genes: thiG (SAMN06295937_101015, A0A1T5CFJ7)
  [ThiS sulfur-carrier protein]-C-terminal-Gly-aminoethanethioate + 2-iminoacetate + 1-deoxy-D-xylulose 5-phosphate = [ThiS sulfur-carrier protein]-C-terminal Gly-Gly + 2-[(2R,5Z)-2-carboxy-4-methylthiazol-5(2H)-ylidene]ethyl phosphate + 2 H2O + H(+) [RHEA:26297]
Other members. Genes: SAMN06295937_101391 (A0A1T5D9C0)

Pathway: thiamine diphosphate biosynthesis (cofactor biosynthesis) in Sphingopyxis flava.
